EMBL GEMs Alkalispirochaeta americana ASpG1: Nucleotides and nucleic acids
Organism: Alkalispirochaeta americana ASpG1
5 reactions and 2 genes.
The model file names no subsystems; reactions are grouped by the subsystem or pathway that their identifiers have in BiGG, VMH, KEGG or MetaCyc, so a group may be only a fragment of its pathway.

reaction | equation | compartment | EC | gene rule | PMID
3NUCLE1: 3  nucleotidase  3  AMP | H2O + 3'-AMP → Adenosine + Phosphate | cytosol | 3.1.3.6 | WP_076487503.1 | -
3NUCLE2: 3  nucleotidase  3  UMP | H2O + 3'-UMP → Phosphate + Uridine | cytosol | 3.1.3.6 | WP_076487503.1 | -
3NUCLE3: 3  nucleotidase  3  cMP | H2O + 3'-cmp → Cytidine + Phosphate | cytosol | 3.1.3.6 | WP_076487503.1 | -
3NUCLE4: 3  nucleotidase  guanosine 3  phosphate | H2O + 3'-GMP → Guanosine + Phosphate | cytosol | 3.1.3.6 | WP_076487503.1 | -
PRAIS_1: Phosphoribosylaminoimidazole synthetase | ATP + 2-(Formamido)-N1-(5-phospho-D-ribosyl)acetamidine → ADP + 5-amino-1-(5-phospho-D-ribosyl)imidazole + H+ + Phosphate | cytosol | 6.3.3.1 | WP_083943953.1 | -

Genes: WP_076487503.1, WP_083943953.1